Organism: Ceratophyllum demersum
Source: MapMan bin assignment (PLAZA 5.0)

Genes assigned to this bin (3):
- CDE02G1135
- CDE04G3259
- CDE09G0028

MapMan bin: RNA biosynthesis > RNA polymerase II-dependent transcription > transcription co-activation > TAF module shared with SAGA/TFIId complexes > component TAF12
Identifier: 15.3.4.1.5
Parent bin: RNA biosynthesis > RNA polymerase II-dependent transcription > transcription co-activation > TAF module shared with SAGA/TFIId complexes
